Organism: Flavobacterium chungangense. Proteins placed by automatic annotation (unreviewed entries).

Sub-pathway: D-glyceraldehyde 3-phosphate and glycerone phosphate from D-glucose
Step 2 of 4: glucose-6-phosphate isomerase (EC 5.3.1.9). Genes: pgi (FLACHUCJ7_00377, A0A6V6YNX0)
  alpha-D-glucose 6-phosphate = beta-D-fructose 6-phosphate [RHEA:11816]
Step 3 of 4: 6-phosphofructokinase (EC 2.7.1.11). Genes: pfkA (FLACHUCJ7_04239, A0A6V6ZCW3)
  beta-D-fructose 6-phosphate + ATP = beta-D-fructose 1,6-bisphosphate + ADP + H(+) [RHEA:16109]
Step 4 of 4: fructose-bisphosphate aldolase (EC 4.1.2.13). Genes: FLACHUCJ7_01724 (A0A6V6YXE0)
  beta-D-fructose 1,6-bisphosphate = D-glyceraldehyde 3-phosphate + dihydroxyacetone phosphate [RHEA:14729]

Sub-pathway: D-glyceraldehyde 3-phosphate from glycerone phosphate
Step 1 of 1: triose-phosphate isomerase (EC 5.3.1.1). Genes: tpiA (FLACHUCJ7_04145, A0A6V6ZBN9)
  D-glyceraldehyde 3-phosphate = dihydroxyacetone phosphate [RHEA:18585]

Sub-pathway: pyruvate from D-glyceraldehyde 3-phosphate
Step 2 of 5: phosphoglycerate kinase (EC 2.7.2.3). Genes: pgk (FLACHUCJ7_00532, A0A6V6YPS0)
  (2R)-3-phosphoglycerate + ATP = (2R)-3-phospho-glyceroyl phosphate + ADP [RHEA:14801]
Step 3 of 5: phosphoglycerate mutase (2,3-diphosphoglycerate-dependent) (EC 5.4.2.11); phosphoglycerate mutase (2,3-diphosphoglycerate-independent) (EC 5.4.2.12). Genes: gpmI (FLACHUCJ7_00326, A0A6V6YND7)
  (2R)-2-phosphoglycerate = (2R)-3-phosphoglycerate [RHEA:15901]
Step 4 of 5: phosphopyruvate hydratase (EC 4.2.1.11). Genes: eno (FLACHUCJ7_02181, A0A6V6YZZ8)
  (2R)-2-phosphoglycerate = phosphoenolpyruvate + H2O [RHEA:10164]
Step 5 of 5: pyruvate kinase (EC 2.7.1.40). Genes: FLACHUCJ7_02484 (A0A6V6Z1W0)
  pyruvate + ATP = phosphoenolpyruvate + ADP + H(+) [RHEA:18157]

Pathway: glycolysis (carbohydrate degradation) in Flavobacterium chungangense.
